# Protein homeostasis > autophagy

Organism: Oryza sativa ssp. japonica
Source: MapMan bin assignment (PLAZA 5.0)

Protein homeostasis > autophagy > initiation complex (8):
- LOC4328503 (autophagy-related protein 11)
- LOC4331441 (serine/threonine-protein kinase ATG1a)
- LOC4336527 (autophagy-related protein 13a)
- LOC4352156 (autophagy-related protein 101)
- LOC9268534 (serine/threonine-protein kinase ATG1c)
- LOC9271984 (autophagy-related protein 13a)
- LOC9272454 (autophagy-related protein 13b)
- OsGH9B17

Protein homeostasis > autophagy > nucleation complexes (11):
LOC4342067, LOC4331010, LOC4339166, LOC4333557, LOC9271973, LOC4339268, LOC4324394, LOC4345232, LOC4327886, LOC4343968, LOC4337982

Protein homeostasis > autophagy > phagophore expansion (29):
- LOC4328092 (autophagy protein 5-like)
- LOC4343030 (ATG8-interacting protein 1)
- LOC4337356 (plant UBX domain-containing protein 7)
- LOC4327051 (autophagy-related protein 18f)
- LOC4344857 (autophagy-related protein 8C-like)
- LOC4332250 (autophagy-related protein 9)
- LOC4326644 (ubiquitin-like modifier-activating enzyme atg7)
- LOC4347631 (plant UBX domain-containing protein 8)
- LOC4333022 (cysteine protease ATG4A-like)
- LOC4329846 (protein NBR1 homolog)
- LOC4325192 (autophagy-related protein 18d)
- LOC9270245 (autophagy-related protein 3)
- LOC4327346 (autophagy-related protein 3)
- LOC4326829 (autophagy-related protein 18a)
- LOC4346226 (plant UBX domain-containing protein 8)
- LOC4331182 (ATG8-interacting protein 1)
- LOC107275726 (autophagy-related protein 9)
- LOC4343365 (autophagy-related protein 8A-like)
- LOC4340716 (autophagy-related protein 2)
- LOC4340429 (ubiquitin-like protein ATG12)
- LOC4330978 (autophagy-related protein 18b)
- LOC4338754 (autophagy-related protein 18h)
- LOC9267916 (ubiquitin-like-conjugating enzyme ATG10)
- LOC4335044 (ATG8-interacting protein 1)
- LOC4334090 (autophagy-related protein 16)
- LOC4337929 (autophagy-related protein 18d)
- LOC4336158 (protein NBR1 homolog)
- LOC4337435 (cysteine protease ATG4B-like)
- LOC4337052 (autophagy-related protein 8B-like)

Identifier: 19.3
Parent bin: Protein homeostasis
Child terms with annotated genes: Protein homeostasis > autophagy > initiation complex (8); Protein homeostasis > autophagy > nucleation complexes (11); Protein homeostasis > autophagy > phagophore expansion (29)
